Xylene degradation - Acinetobacter sp. BHS4
KEGG pathway acie00622
Organism: Acinetobacter sp. BHS4 (Prokaryotes > Bacteria > other Gammaproteobacteria > Acinetobacter)
Derived from the reference map by orthology, which does not show that the pathway is active here.
Class: Metabolism > Xenobiotics biodegradation and metabolism

## Benzoate degradation, benzoate => catechol / methylbenzoate => methylcatechol (module M00551, complete in this genome)
(1) Benzoate => (1R,6S)-1,6-Dihydroxycyclohexa-2,4-diene-1-carboxylate. Benzoate + NADH + H+ + Oxygen <=> (1R,6S)-1,6-Dihydroxycyclohexa-2,4-diene-1-carboxylate + NAD+ (R05621, EC 1.14.12.10). Catalysed by benzoate/toluate 1,2-dioxygenase subunit alpha: benA (KIP84_12165); benzoate/toluate 1,2-dioxygenase subunit beta: benB (KIP84_12170); benzoate/toluate 1,2-dioxygenase reductase component: KIP84_12175.
(2) (1R,6S)-1,6-Dihydroxycyclohexa-2,4-diene-1-carboxylate => Catechol. (1R,6S)-1,6-Dihydroxycyclohexa-2,4-diene-1-carboxylate + NAD+ <=> Catechol + NADH + CO2 + H+ (R00813, EC 1.3.1.25). Catalysed by dihydroxycyclohexadiene carboxylate dehydrogenase: KIP84_12180.
(3) New starting compound: Toluate => cis-1,2-Dihydroxy-4-methylcyclohexa-3,5-diene-1-carboxylate. Toluate + Oxygen + NADH + H+ <=> cis-1,2-Dihydroxy-4-methylcyclohexa-3,5-diene-1-carboxylate + NAD+ (R05290, EC 1.14.12.-). Catalysed by benzoate/toluate 1,2-dioxygenase subunit alpha: benA; benzoate/toluate 1,2-dioxygenase subunit beta: benB; benzoate/toluate 1,2-dioxygenase reductase component: KIP84_12175.
(4) cis-1,2-Dihydroxy-4-methylcyclohexa-3,5-diene-1-carboxylate => 4-Methylcatechol. cis-1,2-Dihydroxy-4-methylcyclohexa-3,5-diene-1-carboxylate + NAD+ <=> 4-Methylcatechol + CO2 + NADH + H+ (R05292, EC 1.3.1.67). Catalysed by dihydroxycyclohexadiene carboxylate dehydrogenase: KIP84_12180.
(5) New starting compound: o-Toluate => 1,2-Dihydroxy-6-methylcyclohexa-3,5-dienecarboxylate. o-Toluate + Oxygen + NADH + H+ <=> 1,2-Dihydroxy-6-methylcyclohexa-3,5-dienecarboxylate + NAD+ (R05428, EC 1.14.12.-). Catalysed by benzoate/toluate 1,2-dioxygenase subunit alpha: benA; benzoate/toluate 1,2-dioxygenase subunit beta: benB; benzoate/toluate 1,2-dioxygenase reductase component: KIP84_12175.
(6) 1,2-Dihydroxy-6-methylcyclohexa-3,5-dienecarboxylate => 2,3-Dihydroxytoluene. 1,2-Dihydroxy-6-methylcyclohexa-3,5-dienecarboxylate + NAD+ <=> 2,3-Dihydroxytoluene + NADH + CO2 + H+ (R05314, EC 1.3.1.68). Catalysed by dihydroxycyclohexadiene carboxylate dehydrogenase: KIP84_12180.
(7) New starting compound: m-Methylbenzoate => 1,6-Dihydroxy-5-methylcyclohexa-2,4-dienecarboxylate. m-Methylbenzoate + NADH + Oxygen + H+ <=> 1,6-Dihydroxy-5-methylcyclohexa-2,4-dienecarboxylate + NAD+ (R05665, EC 1.14.12.-). Catalysed by benzoate/toluate 1,2-dioxygenase subunit alpha: benA; benzoate/toluate 1,2-dioxygenase subunit beta: benB; benzoate/toluate 1,2-dioxygenase reductase component: KIP84_12175.
(8) 1,6-Dihydroxy-5-methylcyclohexa-2,4-dienecarboxylate => 2,3-Dihydroxytoluene. 1,6-Dihydroxy-5-methylcyclohexa-2,4-dienecarboxylate + NAD+ <=> 2,3-Dihydroxytoluene + CO2 + NADH + H+ (R05309, EC 1.3.1.-). Catalysed by dihydroxycyclohexadiene carboxylate dehydrogenase: KIP84_12180.

## Further reactions
* 2-Hydroxy-2,4-pentadienoate => 4-Hydroxy-2-oxopentanoate. 2-Hydroxy-2,4-pentadienoate + H2O <=> 4-Hydroxy-2-oxopentanoate (R02601, EC 4.2.1.80). Catalysed by 2-keto-4-pentenoate hydratase: KIP84_08180.
* 4-Hydroxy-2-oxopentanoate => Pyruvate + Acetaldehyde. Acetaldehyde + Pyruvate <=> 4-Hydroxy-2-oxopentanoate (R00750, EC 4.1.3.39). Catalysed by 4-hydroxy-2-oxovalerate/4-hydroxy-2-oxohexanoate aldolase: dmpG (KIP84_08190).
* Acetaldehyde <=> Acetyl-CoA. Acetaldehyde + CoA + NAD+ <=> Acetyl-CoA + NADH + H+ (R00228, EC 1.2.1.10). Catalysed by acetaldehyde/propanal dehydrogenase: KIP84_08185.
* 2-Hydroxy-5-methyl-cis,cis-muconate <=> 2-Oxo-5-methyl-cis-muconate (R05389, EC 5.3.2.6). Catalysed by 4-oxalocrotonate tautomerase: KIP84_07140.
* 2-Hydroxy-5-methyl-cis,cis-muconic semialdehyde => 2-Hydroxy-cis-hex-2,4-dienoate. 2-Hydroxy-5-methyl-cis,cis-muconic semialdehyde + H2O <=> Formate + 2-Hydroxy-cis-hex-2,4-dienoate (R05865, EC 3.7.1.9). Catalysed by 2-hydroxymuconate-semialdehyde hydrolase: KIP84_08200.
* 4-Hydroxy-2-oxohexanoic acid => Pyruvate + Propanal. Propanal + Pyruvate <=> 4-Hydroxy-2-oxohexanoic acid (R05298, EC 4.1.3.43). Catalysed by 4-hydroxy-2-oxovalerate/4-hydroxy-2-oxohexanoate aldolase: dmpG.
* Propanal <=> Propanoyl-CoA. Propanal + NAD+ + CoA <=> Propanoyl-CoA + NADH + H+ (R09097, EC 1.2.1.87). Catalysed by acetaldehyde/propanal dehydrogenase: KIP84_08185.
* Toluate => cis-1,2-Dihydroxy-4-methylcyclohexa-3,5-diene-1-carboxylate. Toluate + Oxygen + NADPH + H+ <=> cis-1,2-Dihydroxy-4-methylcyclohexa-3,5-diene-1-carboxylate + NADP+ (R05291, EC 1.14.12.-). Catalysed by benzoate/toluate 1,2-dioxygenase subunit alpha: benA; benzoate/toluate 1,2-dioxygenase subunit beta: benB; benzoate/toluate 1,2-dioxygenase reductase component: KIP84_12175.
* cis-1,2-Dihydroxy-4-methylcyclohexa-3,5-diene-1-carboxylate => 4-Methylcatechol. cis-1,2-Dihydroxy-4-methylcyclohexa-3,5-diene-1-carboxylate + NADP+ <=> 4-Methylcatechol + CO2 + NADPH + H+ (R05293, EC 1.3.1.67). Catalysed by dihydroxycyclohexadiene carboxylate dehydrogenase: KIP84_12180.

## Modules complete in this genome
* Benzoate degradation, benzoate => catechol / methylbenzoate => methylcatechol (M00551)
